Organism: Borreliella japonica. Proteins placed by automatic annotation (unreviewed entries).

Other members. Genes: SAMN02983004_00159 (A0A1G4P3J1)

Pathway: isopentenyl diphosphate biosynthesis via mevalonate pathway (isoprenoid biosynthesis) in Borreliella japonica.
